Lipid metabolism > sphingolipid metabolism > complex sphingolipid biosynthesis > ceramide glucosyltransferase (GCS)
Zea mays, MapMan bin assignment (MapMan store resource 537)

Identifier: 5.4.3.1
Parent bin: Lipid metabolism > sphingolipid metabolism > complex sphingolipid biosynthesis

Genes assigned to this bin (3):
- Zm00001d042452
- LOC103636013 (pentatricopeptide repeat-containing protein At5g27460)
- LOC100383406 (uncharacterized LOC100383406)
